Galactose metabolism in Tenacibaculum lutimaris

Class: Carbohydrate metabolism. Proteins placed by automatic annotation (unreviewed entries).

Member: UDP-glucose 4-epimerase (EC 5.1.3.2). Genes: C8N26_2653 (A0A420DYD1)
  UDP-alpha-D-glucose = UDP-alpha-D-galactose [RHEA:22168]
